Target: Rprd1a
Organism: Rattus norvegicus (translated from human by orthology)
Identifier: D4AAU4

Regulation collected from pathway and interaction resources:
- Myc (Myc proto-oncogene protein) activates Rprd1a [SPIKE; PMID 17093053]
- Binding partners, no direction known: Rprd1a [DIP, HINT, IntAct; PMID 24997600]; Rprd1b [DIP, HINT, HuRI, IntAct; PMID 24997600, 33961781]